Ectoine biosynthesis in Gracilibacillus dipsosauri

Class: Amine and polyamine biosynthesis. Proteins placed by automatic annotation (unreviewed entries).

Sub-pathway: L-ectoine from L-aspartate 4-semialdehyde
Step 1 of 3: diaminobutyrate--2-oxoglutarate transaminase (EC 2.6.1.76). Genes: ectB (DLJ74_12955, A0A317KY18)
  L-2,4-diaminobutanoate + 2-oxoglutarate = L-aspartate 4-semialdehyde + L-glutamate [RHEA:11160]
Step 2 of 3: diaminobutyrate acetyltransferase (EC 2.3.1.178). Genes: ectA (DLJ74_12960, A0A317KX51)
  L-2,4-diaminobutanoate + acetyl-CoA = (2S)-4-acetamido-2-aminobutanoate + CoA + H(+) [RHEA:16901]
Step 3 of 3: ectoine synthase (EC 4.2.1.108). Genes: ectC (DLJ74_12950, A0A317KXG2)
  (2S)-4-acetamido-2-aminobutanoate = L-ectoine + H2O [RHEA:17281]
